Organism: Sequoiadendron giganteum
Source: MapMan bin assignment (PLAZA 5.0)

Genes assigned to this bin (3):
- SEGI_29432
- SEGI_13634
- SEGI_05893

MapMan bin: Phytohormone action > abscisic acid > perception and signalling > receptor activities > plasma membrane-localized receptor (GTG)
Identifier: 11.1.2.1.4
Parent bin: Phytohormone action > abscisic acid > perception and signalling > receptor activities
